TRNA-queuosine biosynthesis in Aeromicrobium ginsengisoli

Class: tRNA modification. Proteins placed by automatic annotation (unreviewed entries).

Member: tRNA-guanosine(34) preQ1 transglycosylase (EC 2.4.2.29). Genes: tgt (ESP70_012960, A0A5M4FG72)
  7-aminomethyl-7-carbaguanine + guanosine(34) in tRNA = 7-aminomethyl-7-carbaguanosine(34) in tRNA + guanine [RHEA:24104]
